Organism: Thiothrix eikelboomii. Proteins placed by automatic annotation (unreviewed entries).

Sub-pathway: UDP-N-acetyl-alpha-D-glucosamine from N-acetyl-alpha-D-glucosamine 1-phosphate
Step 1 of 1: UDP-N-acetylglucosamine diphosphorylase (EC 2.7.7.23); glucosamine-1-phosphate N-acetyltransferase (EC 2.3.1.157). Genes: glmU (SAMN02745130_00611, A0A1T4VXY1)
  N-acetyl-alpha-D-glucosamine 1-phosphate + UTP + H(+) = UDP-N-acetyl-alpha-D-glucosamine + diphosphate [RHEA:13509]
  alpha-D-glucosamine 1-phosphate + acetyl-CoA = N-acetyl-alpha-D-glucosamine 1-phosphate + CoA + H(+) [RHEA:13725]

Pathway: UDP-N-acetyl-alpha-D-glucosamine biosynthesis (nucleotide-sugar biosynthesis) in Thiothrix eikelboomii.
